N-acetylmuramate degradation in Vibrio tapetis subsp. tapetis

Class: Amino-sugar metabolism. Proteins placed by automatic annotation (unreviewed entries).

Member: N-acetylmuramic acid 6-phosphate etherase (EC 4.2.1.126). Genes: yfeU (VTAP4600_A2552, A0A2N8ZF89)
  N-acetyl-D-muramate 6-phosphate + H2O = N-acetyl-D-glucosamine 6-phosphate + (R)-lactate [RHEA:26410]
